1-deoxy-D-xylulose 5-phosphate biosynthesis in Flavimaricola marinus

Class: Metabolic intermediate biosynthesis. Proteins placed by automatic annotation (unreviewed entries).

Sub-pathway: 1-deoxy-D-xylulose 5-phosphate from D-glyceraldehyde 3-phosphate and pyruvate
Step 1 of 1: 1-deoxy-D-xylulose-5-phosphate synthase (EC 2.2.1.7). Genes: dxs_1 (LOM8899_01196, A0A238LCD1), dxs_2 (LOM8899_02415, A0A238LFS5)
  D-glyceraldehyde 3-phosphate + pyruvate + H(+) = 1-deoxy-D-xylulose 5-phosphate + CO2 [RHEA:12605]
